# Protein modification > phosphorylation > CMGC protein kinase superfamily > protein kinase (CLK/LAMMER)

Organism: Coffea canephora
Source: MapMan bin assignment (PLAZA 5.0)

Genes assigned to this bin (4):
- Cc04_g11320
- Cc06_g03100
- Cc08_g08540
- Cc11_g16010

Identifier: 18.4.3.2
Parent bin: Protein modification > phosphorylation > CMGC protein kinase superfamily
